Polyprenyl Metabolism in Nocardia amikacinitolerans NBRC 108937
Subsystem of EMBL GEMs Nocardia amikacinitolerans NBRC 108937, a genome-scale metabolic model of Nocardia amikacinitolerans NBRC 108937. It holds 4 reactions and 1 gene.
The model file names no subsystems; reactions are grouped by the subsystem or pathway that their identifiers have in BiGG, VMH, KEGG or MetaCyc, so a group may be only a fragment of its pathway.

1. DCPDPS
   Farnesyl diphosphate + 7 Isopentenyl diphosphate -> 7 Diphosphate + (E,E,E,E,E,E,E,Z,Z) Decaprenyl diphosphate  (cytosol)

2. UDPDPS2
   Isopentenyl diphosphate + (E,E,E,E,E,E,E,Z,Z) Decaprenyl diphosphate -> Diphosphate + Undecaprenyl diphosphate  (cytosol)
   Genes: WP_084483079.1

3. Decaprenyl synthase, EC 2.5.1.91
   Farnesyl diphosphate + 7 Isopentenyl diphosphate -> 7 Diphosphate + All trans Decaprenyl diphosphate  (cytosol)

4. Undecaprenyl-diphosphate synthase
   Isopentenyl diphosphate + All trans Decaprenyl diphosphate -> Diphosphate + Undecaprenyl diphosphate  (cytosol)
   Genes: WP_084483079.1